RNA biosynthesis > RNA polymerase II-dependent transcription > transcription elongation > SPT6-IWS1 transcription elongation complex > component SPT6
Beta vulgaris, MapMan bin assignment (PLAZA 5.0)

Identifier: 15.3.5.4.1
Parent bin: RNA biosynthesis > RNA polymerase II-dependent transcription > transcription elongation > SPT6-IWS1 transcription elongation complex

Genes assigned to this bin (1):
- EL10Ac3g07304
